Glycerol degradation via glycerol kinase pathway in Achromobacter kerstersii

Class: Polyol metabolism. Proteins placed by automatic annotation (unreviewed entries).

Sub-pathway: sn-glycerol 3-phosphate from glycerol
Step 1 of 1: glycerol kinase (EC 2.7.1.30). Genes: glpK_2 (LMG3441_06153, A0A6S7AZX7)
  glycerol + ATP = sn-glycerol 3-phosphate + ADP + H(+) [RHEA:21644]
